Lipid metabolism > glycerolipid biosynthesis > phosphatidate > mitochondrial lysophosphatidate biosynthesis
Amborella trichopoda, MapMan bin assignment (PLAZA 5.0)

Identifier: 5.2.1.3
Parent bin: Lipid metabolism > glycerolipid biosynthesis > phosphatidate
Child terms with annotated genes: Lipid metabolism > glycerolipid biosynthesis > phosphatidate > mitochondrial lysophosphatidate biosynthesis > glycerol-3-phosphate acyltransferase (GPAT1-3) (1)

Lipid metabolism > glycerolipid biosynthesis > phosphatidate > mitochondrial lysophosphatidate biosynthesis > glycerol-3-phosphate acyltransferase (GPAT1-3) (1):
ATR0130G001
